Lanosterol biosynthesis in Tyto alba

Class: Terpene metabolism. Proteins placed by automatic annotation (unreviewed entries).

Sub-pathway: lanosterol from farnesyl diphosphate
Step 2 of 3: squalene monooxygenase (EC 1.14.14.17). Genes: N341_12567 (A0A093FVD8)
  squalene + reduced [NADPH--hemoprotein reductase] + O2 = (S)-2,3-epoxysqualene + oxidized [NADPH--hemoprotein reductase] + H2O + H(+) [RHEA:25282]
